A pathway in Rattus norvegicus.

Steps of the pathway:
- Damaged base with CH2OH group; 5'; 5'; 3'; 3' => 5'; 5'; 3'; 3'; Native DNA (catalysed by (Alkbh2, Alkbh3))
- 5'; 5'; 3'; 3'; Damaged base with CH3 group => 5'; 5'; 3'; 3'; Native DNA (catalysed by Mgmt)

Gene products (3): Alkbh2, Alkbh3, Mgmt

This is the pathway: Direct reversal repair
Organism: Rattus norvegicus. WikiPathways WP4931.
This pathway was inferred from Homo sapiens pathway WP4931.gpml (WP4931_r141432) with a 100.0% conversion rate.
Classified as: DNA repair pathway; regulatory pathway

Direct reversal repair is a mechanism of repair where the damaged area or lesion is repaired directly by specialized proteins. It does not involve breakage of the phosphodiester backbone and doesn't require a reference template unlike the other single-strand repair mechanism.  Methylation of guanine bases is directly reversed by the protein methyl guanine methyl transferase (MGMT). This is an expensive process because each MGMT molecule can be used only once. Methylation of the bases cytosine and adenine  is repaired by ALKBH2 and ALKBH3.

This pathway is based on information from REPAIRtoire (https://repairtoire.genesilico.pl/Pathway/13/) and Wikipedia (https://en.wikipedia.org/wiki/DNA_repair).

Literature for components:
- Alkbh2: PMID 35956910
- Alkbh3: PMID 26930515
- Mgmt: PMID 38254819
References:
- Gutierrez R et al. (2024) Lack of mismatch repair enhances resistance to methylating agents for cells deficient in oxidative demethylation. J Biol Chem. PMID 38925328
- Gutierrez R et al. (2021) DNA direct reversal repair and alkylating agent drug resistance. Cancer Drug Resist. PMID 35582025
- Kanazhevskaya LY et al. (2022) Conformational Dynamics of Human ALKBH2 Dioxygenase in the Course of DNA Repair as Revealed by Stopped-Flow Fluorescence Spectroscopy. Molecules. PMID 35956910
- Fang Q (2024) The Versatile Attributes of MGMT: Its Repair Mechanism, Crosstalk with Other DNA Repair Pathways, and Its Role in Cancer. Cancers (Basel). PMID 38254819
- Direct reversal repair REPAIRtoire. URL https://repairtoire.genesilico.pl/Pathway/13/
- You C et al. (2016) Roles of Aag, Alkbh2, and Alkbh3 in the Repair of Carboxymethylated and Ethylated Thymidine Lesions. ACS Chem Biol. PMID 26930515